Thiamine diphosphate biosynthesis in Halorientalis pallida

Class: Cofactor biosynthesis. Proteins placed by automatic annotation (unreviewed entries).

Sub-pathway: thiamine phosphate from 4-amino-2-methyl-5-diphosphomethylpyrimidine and 4-methyl-5-(2-phosphoethyl)-thiazole
Step 1 of 1: thiamine phosphate synthase (EC 2.5.1.3). Genes: thiE (EAF64_07395, A0A498KXM6)
  2-(2-carboxy-4-methylthiazol-5-yl)ethyl phosphate + 4-amino-2-methyl-5-(diphosphooxymethyl)pyrimidine + 2 H(+) = thiamine phosphate + CO2 + diphosphate [RHEA:47848]
  4-methyl-5-(2-phosphooxyethyl)-thiazole + 4-amino-2-methyl-5-(diphosphooxymethyl)pyrimidine + H(+) = thiamine phosphate + diphosphate [RHEA:22328]
  2-[(2R,5Z)-2-carboxy-4-methylthiazol-5(2H)-ylidene]ethyl phosphate + 4-amino-2-methyl-5-(diphosphooxymethyl)pyrimidine + 2 H(+) = thiamine phosphate + CO2 + diphosphate [RHEA:47844]

Sub-pathway: thiamine diphosphate from thiamine phosphate
Step 1 of 1: thiamine-phosphate kinase (EC 2.7.4.16). Genes: thiL (EAF64_16505, A0A498KYI0)
  thiamine phosphate + ATP = thiamine diphosphate + ADP [RHEA:15913]

Not placed at a step:
Member: tRNA uracil 4-sulfurtransferase (EC 2.8.1.4). Genes: thiI (EAF64_17270, A0A498KWD2)
  [ThiI sulfur-carrier protein]-S-sulfanyl-L-cysteine + a uridine in tRNA + 2 reduced [2Fe-2S]-[ferredoxin] + ATP + H(+) = [ThiI sulfur-carrier protein]-L-cysteine + a 4-thiouridine in tRNA + 2 oxidized [2Fe-2S]-[ferredoxin] + AMP + diphosphate [RHEA:24176]
  [ThiS sulfur-carrier protein]-C-terminal Gly-Gly-AMP + S-sulfanyl-L-cysteinyl-[cysteine desulfurase] + AH2 = [ThiS sulfur-carrier protein]-C-terminal-Gly-aminoethanethioate + L-cysteinyl-[cysteine desulfurase] + A + AMP + 2 H(+) [RHEA:43340]
Member: phosphomethylpyrimidine synthase (EC 4.1.99.17). Genes: thiC (EAF64_02705, A0A498L0Q6)
  5-amino-1-(5-phospho-beta-D-ribosyl)imidazole + S-adenosyl-L-methionine = 4-amino-2-methyl-5-(phosphooxymethyl)pyrimidine + CO + 5'-deoxyadenosine + formate + L-methionine + 3 H(+) [RHEA:24840]
Member: sulfide-dependent adenosine diphosphate thiazole synthase (EC 2.4.2.59). Genes: thi4 (EAF64_12960, A0A498KUM2)
  hydrogen sulfide + glycine + NAD(+) = ADP-5-ethyl-4-methylthiazole-2-carboxylate + nicotinamide + 3 H2O + H(+) [RHEA:55704]
